# Terpenoid backbone biosynthesis - Iamia majanohamensis
KEGG pathway ima00900
Organism: Iamia majanohamensis (Prokaryotes > Bacteria > Actinomycetota > Iamia)
The steps and any description are KEGG's general ones. This genome's genes are matched to them by orthology.
Class: Metabolism > Metabolism of terpenoids and polyketides

C5 isoprenoid biosynthesis, non-mevalonate pathway (module M00096, partly present)
1) D-Glyceraldehyde 3-phosphate + Pyruvate <=> 1-Deoxy-D-xylulose 5-phosphate. Pyruvate + D-Glyceraldehyde 3-phosphate <=> 1-Deoxy-D-xylulose 5-phosphate + CO2 (R05636, EC 2.2.1.7). Catalysed by 1-deoxy-D-xylulose-5-phosphate synthase: dxs (PO878_15790).
2) 1-Deoxy-D-xylulose 5-phosphate => 2-C-Methyl-D-erythritol 4-phosphate. 2-C-Methyl-D-erythritol 4-phosphate + NADP+ <=> 1-Deoxy-D-xylulose 5-phosphate + NADPH + H+ (R05688, EC 1.1.1.267). Catalysed by 1-deoxy-D-xylulose-5-phosphate reductoisomerase: dxr (PO878_13045).
3) 2-C-Methyl-D-erythritol 4-phosphate => 4-(Cytidine 5'-diphospho)-2-C-methyl-D-erythritol. 2-C-Methyl-D-erythritol 4-phosphate + CTP <=> 4-(Cytidine 5'-diphospho)-2-C-methyl-D-erythritol + Diphosphate (R05633, EC 2.7.7.60). Catalysed by 2-C-methyl-D-erythritol 4-phosphate cytidylyltransferase: PO878_03430.
4) 4-(Cytidine 5'-diphospho)-2-C-methyl-D-erythritol => 2-Phospho-4-(cytidine 5'-diphospho)-2-C-methyl-D-erythritol. Reaction R05634. No gene is listed for this step.
5) 2-Phospho-4-(cytidine 5'-diphospho)-2-C-methyl-D-erythritol => 2-C-Methyl-D-erythritol 2,4-cyclodiphosphate. 2-Phospho-4-(cytidine 5'-diphospho)-2-C-methyl-D-erythritol <=> 2-C-Methyl-D-erythritol 2,4-cyclodiphosphate + CMP (R05637, EC 4.6.1.12). Catalysed by 2-C-methyl-D-erythritol 2,4-cyclodiphosphate synthase: ispF (PO878_03435).
6) 2-C-Methyl-D-erythritol 2,4-cyclodiphosphate => 1-Hydroxy-2-methyl-2-butenyl 4-diphosphate. 2-C-Methyl-D-erythritol 2,4-cyclodiphosphate + 2 Reduced ferredoxin <=> 1-Hydroxy-2-methyl-2-butenyl 4-diphosphate + H2O + 2 Oxidized ferredoxin (R08689, EC 1.17.7.1). Catalysed by (E)-4-hydroxy-3-methylbut-2-enyl-diphosphate synthase: ispG (PO878_13035). Alternatively: 1-Hydroxy-2-methyl-2-butenyl 4-diphosphate + H2O + Oxidized flavodoxin <=> 2-C-Methyl-D-erythritol 2,4-cyclodiphosphate + Reduced flavodoxin (R10859, EC 1.17.7.3). Catalysed by (E)-4-hydroxy-3-methylbut-2-enyl-diphosphate synthase: ispG.
7) 1-Hydroxy-2-methyl-2-butenyl 4-diphosphate => Isopentenyl diphosphate. 1-Hydroxy-2-methyl-2-butenyl 4-diphosphate + 2 Reduced ferredoxin + 2 H+ <=> Isopentenyl diphosphate + 2 Oxidized ferredoxin + H2O (R05884, EC 1.17.7.4). Catalysed by 4-hydroxy-3-methylbut-2-en-1-yl diphosphate reductase: ispH (PO878_10485).
8) Isopentenyl diphosphate <=> Dimethylallyl diphosphate. Reaction R01123. No gene is listed for this step.

Further reactions
- Acetyl-CoA <=> Acetoacetyl-CoA. 2 Acetyl-CoA <=> CoA + Acetoacetyl-CoA (R00238, EC 2.3.1.9). Catalysed by acetyl-CoA C-acetyltransferase: PO878_01315, PO878_08130, PO878_16310, PO878_16410, PO878_16675, PO878_16865, PO878_18230.
- 1-Hydroxy-2-methyl-2-butenyl 4-diphosphate => Dimethylallyl diphosphate. Dimethylallyl diphosphate + 2 Oxidized ferredoxin + H2O <=> 1-Hydroxy-2-methyl-2-butenyl 4-diphosphate + 2 Reduced ferredoxin + 2 H+ (R08210, EC 1.17.7.4). Catalysed by 4-hydroxy-3-methylbut-2-en-1-yl diphosphate reductase: ispH.
- trans,trans-Farnesyl diphosphate => di-trans,poly-cis-Undecaprenyl diphosphate. trans,trans-Farnesyl diphosphate + 8 Isopentenyl diphosphate <=> di-trans,poly-cis-Undecaprenyl diphosphate + 8 Diphosphate (R06447, EC 2.5.1.31). Catalysed by undecaprenyl diphosphate synthase: uppS (PO878_07475).
